A KEGG organism pathway
Organism: Ornithinimicrobium pratense (Prokaryotes > Bacteria > Actinomycetota > Ornithinimicrobium)
Genes are placed on KEGG's reference pathway by orthology. The organism may not use every step.

Reaction sequence 1 (genes listed for only part of it)
1) D-Glyceraldehyde 3-phosphate + Pyruvate <=> 1-Deoxy-D-xylulose 5-phosphate. Pyruvate + D-Glyceraldehyde 3-phosphate <=> 1-Deoxy-D-xylulose 5-phosphate + CO2 (R05636, EC 2.2.1.7). Catalysed by 1-deoxy-D-xylulose-5-phosphate synthase: dxs (FY030_06110).
2) 1-Deoxy-D-xylulose 5-phosphate => 2-C-Methyl-D-erythritol 4-phosphate. 2-C-Methyl-D-erythritol 4-phosphate + NADP+ <=> 1-Deoxy-D-xylulose 5-phosphate + NADPH + H+ (R05688, EC 1.1.1.267). Catalysed by 1-deoxy-D-xylulose-5-phosphate reductoisomerase: FY030_09720.
3) 2-C-Methyl-D-erythritol 4-phosphate => 4-(Cytidine 5'-diphospho)-2-C-methyl-D-erythritol. 2-C-Methyl-D-erythritol 4-phosphate + CTP <=> 4-(Cytidine 5'-diphospho)-2-C-methyl-D-erythritol + Diphosphate (R05633, EC 2.7.7.60). Catalysed by 2-C-methyl-D-erythritol 4-phosphate cytidylyltransferase: FY030_13220.
4) 4-(Cytidine 5'-diphospho)-2-C-methyl-D-erythritol => 2-Phospho-4-(cytidine 5'-diphospho)-2-C-methyl-D-erythritol. 4-(Cytidine 5'-diphospho)-2-C-methyl-D-erythritol + ATP <=> 2-Phospho-4-(cytidine 5'-diphospho)-2-C-methyl-D-erythritol + ADP (R05634, EC 2.7.1.148). Catalysed by 4-diphosphocytidyl-2-C-methyl-D-erythritol kinase: FY030_02425.
5) 2-Phospho-4-(cytidine 5'-diphospho)-2-C-methyl-D-erythritol => 2-C-Methyl-D-erythritol 2,4-cyclodiphosphate. 2-Phospho-4-(cytidine 5'-diphospho)-2-C-methyl-D-erythritol <=> 2-C-Methyl-D-erythritol 2,4-cyclodiphosphate + CMP (R05637, EC 4.6.1.12). Catalysed by 2-C-methyl-D-erythritol 2,4-cyclodiphosphate synthase: FY030_13215.
6) 2-C-Methyl-D-erythritol 2,4-cyclodiphosphate => 1-Hydroxy-2-methyl-2-butenyl 4-diphosphate. 2-C-Methyl-D-erythritol 2,4-cyclodiphosphate + 2 Reduced ferredoxin <=> 1-Hydroxy-2-methyl-2-butenyl 4-diphosphate + H2O + 2 Oxidized ferredoxin (R08689, EC 1.17.7.1). Catalysed by (E)-4-hydroxy-3-methylbut-2-enyl-diphosphate synthase: ispG (FY030_09710). Alternatively: 1-Hydroxy-2-methyl-2-butenyl 4-diphosphate + H2O + Oxidized flavodoxin <=> 2-C-Methyl-D-erythritol 2,4-cyclodiphosphate + Reduced flavodoxin (R10859, EC 1.17.7.3). Catalysed by (E)-4-hydroxy-3-methylbut-2-enyl-diphosphate synthase: ispG.
7) 1-Hydroxy-2-methyl-2-butenyl 4-diphosphate => Isopentenyl diphosphate. 1-Hydroxy-2-methyl-2-butenyl 4-diphosphate + 2 Reduced ferredoxin + 2 H+ <=> Isopentenyl diphosphate + 2 Oxidized ferredoxin + H2O (R05884, EC 1.17.7.4). Catalysed by 4-hydroxy-3-methylbut-2-en-1-yl diphosphate reductase: FY030_11710.
8) Isopentenyl diphosphate <=> Dimethylallyl diphosphate. Reaction R01123. No gene is listed for this step.

Reaction sequence 2
1) Dimethylallyl diphosphate + Isopentenyl diphosphate => Geranyl diphosphate. Dimethylallyl diphosphate + Isopentenyl diphosphate <=> Diphosphate + Geranyl diphosphate (R01658, EC 2.5.1.1). Catalysed by geranylgeranyl diphosphate synthase, type I: FY030_00340, FY030_05575.
2) Geranyl diphosphate + Isopentenyl diphosphate => trans,trans-Farnesyl diphosphate. Geranyl diphosphate + Isopentenyl diphosphate <=> Diphosphate + trans,trans-Farnesyl diphosphate (R02003, EC 2.5.1.10). Catalysed by geranylgeranyl diphosphate synthase, type I: FY030_00340, FY030_05575.
3) trans,trans-Farnesyl diphosphate + Isopentenyl diphosphate => Geranylgeranyl diphosphate. trans,trans-Farnesyl diphosphate + Isopentenyl diphosphate <=> Diphosphate + Geranylgeranyl diphosphate (R02061, EC 2.5.1.29). Catalysed by geranylgeranyl diphosphate synthase, type I: FY030_00340, FY030_05575.

Further reactions
* Acetyl-CoA <=> Acetoacetyl-CoA. 2 Acetyl-CoA <=> CoA + Acetoacetyl-CoA (R00238, EC 2.3.1.9). Catalysed by acetyl-CoA C-acetyltransferase: FY030_02615, FY030_03100, FY030_12130.
* Geranyl diphosphate + Isopentenyl diphosphate => 2-cis,6-trans-Farnesyl diphosphate. Geranyl diphosphate + Isopentenyl diphosphate <=> 2-cis,6-trans-Farnesyl diphosphate + Diphosphate (R08528, EC 2.5.1.68). Catalysed by short-chain Z-isoprenyl diphosphate synthase: FY030_02675.
* 1-Hydroxy-2-methyl-2-butenyl 4-diphosphate => Dimethylallyl diphosphate. Dimethylallyl diphosphate + 2 Oxidized ferredoxin + H2O <=> 1-Hydroxy-2-methyl-2-butenyl 4-diphosphate + 2 Reduced ferredoxin + 2 H+ (R08210, EC 1.17.7.4). Catalysed by 4-hydroxy-3-methylbut-2-en-1-yl diphosphate reductase: FY030_11710.
* trans,trans-Farnesyl diphosphate => di-trans,poly-cis-Undecaprenyl diphosphate. trans,trans-Farnesyl diphosphate + 8 Isopentenyl diphosphate <=> di-trans,poly-cis-Undecaprenyl diphosphate + 8 Diphosphate (R06447, EC 2.5.1.31). Catalysed by undecaprenyl diphosphate synthase: FY030_09355.

Compounds on the reference map, across all species
Pyruvate; Acetyl-CoA; D-Glyceraldehyde 3-phosphate; Isopentenyl diphosphate; Dimethylallyl diphosphate; Acetoacetyl-CoA; Geranyl diphosphate; Geranylgeranyl diphosphate; (S)-3-Hydroxy-3-methylglutaryl-CoA; (R)-Mevalonate; trans,trans-Farnesyl diphosphate; (R)-5-Phosphomevalonate; (2E,6E)-Farnesol; (R)-5-Diphosphomevalonate; all-trans-Hexaprenyl diphosphate; cis-1,4-Polyisoprene; 2-trans,6-trans-Farnesal; all-trans-Nonaprenyl diphosphate; all-trans-Octaprenyl diphosphate; all-trans-Heptaprenyl diphosphate; all-trans-Pentaprenyl diphosphate; Protein C-terminal S-farnesyl-L-cysteine; di-trans,poly-cis-Undecaprenyl diphosphate; Protein C-terminal S-farnesyl-L-cysteine methyl ester; Phytyl diphosphate; ditrans,polycis-Polyprenyl diphosphate; Polyprenol; 2-C-Methyl-D-erythritol 4-phosphate; 4-(Cytidine 5'-diphospho)-2-C-methyl-D-erythritol; 2-Phospho-4-(cytidine 5'-diphospho)-2-C-methyl-D-erythritol; 1-Deoxy-D-xylulose 5-phosphate; 2-C-Methyl-D-erythritol 2,4-cyclodiphosphate; 1-Hydroxy-2-methyl-2-butenyl 4-diphosphate; Isoprene; 2-cis,6-trans-Farnesyl diphosphate; all-trans-Decaprenyl diphosphate; trans,octacis-Decaprenyl diphosphate; Farnesylcysteine; 2-cis,6-cis-Farnesyl diphosphate; tritrans,heptacis-Undecaprenyl diphosphate; trans,polycis-Polyprenyl diphosphate; S-Farnesyl protein; trans,trans-Farnesyl phosphate; Isopentenyl phosphate; (R)-Mevalonate 3-phosphate; (R)-Mevalonate 3,5-bisphosphate; trans-Anhydromevalonate 5-phosphate

The pathway described above: Terpenoid backbone biosynthesis - Ornithinimicrobium pratense
KEGG pathway serw00900
Class: Metabolism > Metabolism of terpenoids and polyketides

Terpenoids, also known as isoprenoids, are a large class of natural products consisting of isoprene (C5) units. There are two biosynthetic pathways, the mevalonate pathway and the non-mevalonate pathway or the MEP/DOXP pathway, for the terpenoid building blocks: isopentenyl diphosphate (IPP) and dimethylallyl diphosphate (DMAPP). The action of prenyltransferases then generates higher-order building blocks: geranyl diphosphate (GPP), farsenyl diphosphate (FPP), and geranylgeranyl diphosphate (GGPP), which are the precursors of monoterpenoids (C10), sesquiterpenoids (C15), and diterpenoids (C20), respectively. Condensation of these building blocks gives rise to the precursors of sterols (C30) and carotenoids (C40). The MEP/DOXP pathway is absent in higher animals and fungi, but in green plants the MEP/DOXP and mevalonate pathways co-exist in separate cellular compartments. The MEP/DOXP pathway, operating in the plastids, is responsible for the formation of essential oil monoterpenes and linalyl acetate, some sesquiterpenes, diterpenes, and carotenoids and phytol. The mevalonate pathway, operating in the cytosol, gives rise to triterpenes, sterols, and most sesquiterpenes.

Related pathways
* Glycolysis / Gluconeogenesis; Ubiquinone and other terpenoid-quinone biosynthesis; Cysteine and methionine metabolism; Carotenoid biosynthesis
